Histidine biosynthesis in Trichormus variabilis ATCC 29413

Genome GCF_000204075.1 (Cyanobacteriota); 9 of 11 orthologous groups present.

- PrsA, Phosphoribosylpyrophosphate synthetase (COG0462; EC 2.7.6.1): AVA_RS10070 (WP_011318787.1, 338 aa), AVA_RS20905 (WP_011320806.1, 310 aa)
- HisG, ATP phosphoribosyltransferase (COG0040; EC 2.4.2.17): AVA_RS22075 (WP_011321024.1, 218 aa)
- HisI2, Phosphoribosyl-ATP pyrophosphohydrolase (COG0140; EC 3.6.1.31): AVA_RS24950 (WP_011321574.1, 216 aa)
- HisI1, Phosphoribosyl-AMP cyclohydrolase (COG0139; EC 3.5.4.19): AVA_RS24950 (WP_011321574.1, 216 aa), AVA_RS27160 (WP_011316524.1, 116 aa)
- HisA, Phosphoribosylformimino-5-aminoimidazole carboxamide ribonucleotide (ProFAR) isomerase (COG0106; EC 5.3.1.16): AVA_RS17065 (WP_011320096.1, 257 aa)
- HisF, Imidazole glycerol-phosphate, synthase subunit (COG0107; EC 4.3.2.10): AVA_RS05095 (WP_011317857.1, 257 aa)
- HisH, Imidazole glycerol-phosphate synthase, glutamine amidotransferase subunit (COG0118; EC 4.3.2.10): AVA_RS20365 (WP_011320708.1, 211 aa)
- HisB2, Imidazole glycerol-phosphate dehydratase (COG0131; EC 4.2.1.19): AVA_RS16635 (WP_011320013.1, 209 aa)
- HisD, Histidinol dehydrogenase (COG0141; EC 1.1.1.23): AVA_RS04335 (WP_011317709.1, 431 aa), AVA_RS21305 (WP_011320885.1, 433 aa)
Not found in this genome: HisB1/GmhB (COG0241), HIS2 (COG1387)
